Organism: Teredinibacter turnerae T7901. Proteins placed by automatic annotation (unreviewed entries).

Sub-pathway: dimethylallyl diphosphate from isopentenyl diphosphate
Step 1 of 1: isopentenyl-diphosphate Delta-isomerase (EC 5.3.3.2). Genes: idi (TERTU_3249, C5BPY9)
  isopentenyl diphosphate = dimethylallyl diphosphate [RHEA:23284]

Pathway: dimethylallyl diphosphate biosynthesis (isoprenoid biosynthesis) in Teredinibacter turnerae T7901.
